Organism: Streptomyces griseus sub griseus NBRC 13350, genome GCF_000010605.1 (Actinomycetota); 6 of 8 orthologous groups of one pathway present.

- CysN, Sulfate adenylyltransferase large subunit (COG2895; EC 2.7.7.4): SGR_RS06825 (WP_012378496.1, 443 aa)
  sulfate + ATP + H(+) = adenosine 5'-phosphosulfate + diphosphate
- CysC, Adenylylsulfate kinase (COG0529; EC 2.7.1.25): SGR_RS06815 (WP_012378495.1, 189 aa)
  adenosine 5'-phosphosulfate + ATP = 3'-phosphoadenylyl sulfate + ADP + H(+)
- CysH, Phosphoadenylyl sulfate (PAPS) reductase (COG0175; EC 1.8.4.8): SGR_RS06810 (WP_003965434.1, 238 aa), SGR_RS06820 (WP_003965436.1, 312 aa)
  [thioredoxin]-disulfide + sulfite + adenosine 3',5'-bisphosphate + 2 H(+) = [thioredoxin]-dithiol + 3'-phosphoadenylyl sulfate
- CysJ, Sulfite reductase alpha subunit (flavoprotein) (COG0369; EC 1.8.1.2): SGR_RS31155 (WP_012381807.1, 1419 aa)
  hydrogen sulfide + 3 NADP(+) + 3 H2O = sulfite + 3 NADPH + 4 H(+)
- CysI, Sulfite reductase beta subunit (hemoprotein) (COG0155; EC 1.8.1.2): SGR_RS06800 (WP_012378494.1, 565 aa), SGR_RS18930 (WP_012380165.1, 432 aa)
  hydrogen sulfide + 3 NADP(+) + 3 H2O = sulfite + 3 NADPH + 4 H(+)
- CysK, Cysteine synthase (COG0031; EC 2.5.1.47): SGR_RS12780 (WP_003966723.1, 327 aa), SGR_RS16045 (WP_003967362.1, 337 aa), SGR_RS22120 (WP_003968679.1, 468 aa), SGR_RS23035 (WP_003968861.1, 316 aa), SGR_RS31145 (WP_012381805.1, 376 aa), SGR_RS32710 (WP_012382019.1, 377 aa)
  O-acetyl-L-serine + hydrogen sulfide = L-cysteine + acetate
Not found in this genome: MET3 (COG2046), CysE (COG1045)

Pathway or system: Cysteine biosynthesis.
